Purine metabolism - Caldicellulosiruptor acetigenus 6A
KEGG pathway clc00230
Organism: Caldicellulosiruptor acetigenus 6A (Prokaryotes > Bacteria > other Bacillota > Caldicellulosiruptor)
Derived from the reference map by orthology, which does not show that the pathway is active here.
Class: Metabolism > Nucleotide metabolism

De novo purine biosynthesis, PRPP + glutamine => IMP (module M00048, complete in this genome):
(1) 5-Phospho-alpha-D-ribose 1-diphosphate + L-Glutamine => 5-Phosphoribosylamine. 5-Phosphoribosylamine + Diphosphate + L-Glutamate <=> L-Glutamine + 5-Phospho-alpha-D-ribose 1-diphosphate + H2O (R01072, EC 2.4.2.14). Catalysed by amidophosphoribosyltransferase: Calla_0818.
(2) 5-Phosphoribosylamine => 5'-Phosphoribosylglycinamide. ATP + 5-Phosphoribosylamine + Glycine <=> ADP + Orthophosphate + 5'-Phosphoribosylglycinamide (R04144, EC 6.3.4.13). Catalysed by phosphoribosylamine---glycine ligase: Calla_0814.
(3) 5'-Phosphoribosylglycinamide => 5'-Phosphoribosyl-N-formylglycinamide. 10-Formyltetrahydrofolate + 5'-Phosphoribosylglycinamide <=> Tetrahydrofolate + 5'-Phosphoribosyl-N-formylglycinamide (R04325, EC 2.1.2.2). Catalysed by phosphoribosylglycinamide formyltransferase 1: Calla_0816.
(4) 5'-Phosphoribosyl-N-formylglycinamide => 2-(Formamido)-N1-(5'-phosphoribosyl)acetamidine. ATP + 5'-Phosphoribosyl-N-formylglycinamide + L-Glutamine + H2O <=> ADP + Orthophosphate + 2-(Formamido)-N1-(5'-phosphoribosyl)acetamidine + L-Glutamate (R04463, EC 6.3.5.3). Catalysed by phosphoribosylformylglycinamidine synthase subunit PurS: Calla_0821; phosphoribosylformylglycinamidine synthase subunit PurQ / glutaminase: Calla_0820; phosphoribosylformylglycinamidine synthase subunit PurL: Calla_0819.
(5) 2-(Formamido)-N1-(5'-phosphoribosyl)acetamidine => Aminoimidazole ribotide. ATP + 2-(Formamido)-N1-(5'-phosphoribosyl)acetamidine <=> ADP + Orthophosphate + Aminoimidazole ribotide (R04208, EC 6.3.3.1). Catalysed by phosphoribosylformylglycinamidine cyclo-ligase: Calla_0817.
(6) Aminoimidazole ribotide => 5-Carboxyamino-1-(5-phospho-D-ribosyl)imidazole. ATP + Aminoimidazole ribotide + HCO3- <=> ADP + Orthophosphate + 5-Carboxyamino-1-(5-phospho-D-ribosyl)imidazole (R07404, EC 6.3.4.18). Catalysed by 5-(carboxyamino)imidazole ribonucleotide synthase: Calla_0586.
(7) 5-Carboxyamino-1-(5-phospho-D-ribosyl)imidazole <=> 1-(5-Phospho-D-ribosyl)-5-amino-4-imidazolecarboxylate (R07405, EC 5.4.99.18). Catalysed by 5-(carboxyamino)imidazole ribonucleotide mutase: Calla_0587.
(8) 1-(5-Phospho-D-ribosyl)-5-amino-4-imidazolecarboxylate <=> 1-(5'-Phosphoribosyl)-5-amino-4-(N-succinocarboxamide)-imidazole. ATP + 1-(5-Phospho-D-ribosyl)-5-amino-4-imidazolecarboxylate + L-Aspartate <=> ADP + Orthophosphate + 1-(5'-Phosphoribosyl)-5-amino-4-(N-succinocarboxamide)-imidazole (R04591, EC 6.3.2.6). Catalysed by phosphoribosylaminoimidazole-succinocarboxamide synthase: Calla_0822.
(9) 1-(5'-Phosphoribosyl)-5-amino-4-(N-succinocarboxamide)-imidazole <=> 1-(5'-Phosphoribosyl)-5-amino-4-imidazolecarboxamide. 1-(5'-Phosphoribosyl)-5-amino-4-(N-succinocarboxamide)-imidazole <=> Fumarate + 1-(5'-Phosphoribosyl)-5-amino-4-imidazolecarboxamide (R04559, EC 4.3.2.2). Catalysed by adenylosuccinate lyase: Calla_0541.
(10) 1-(5'-Phosphoribosyl)-5-amino-4-imidazolecarboxamide => 1-(5'-Phosphoribosyl)-5-formamido-4-imidazolecarboxamide. 10-Formyltetrahydrofolate + 1-(5'-Phosphoribosyl)-5-amino-4-imidazolecarboxamide <=> Tetrahydrofolate + 1-(5'-Phosphoribosyl)-5-formamido-4-imidazolecarboxamide (R04560, EC 2.1.2.3). Catalysed by phosphoribosylaminoimidazolecarboxamide formyltransferase / IMP cyclohydrolase: Calla_0815.
(11) 1-(5'-Phosphoribosyl)-5-formamido-4-imidazolecarboxamide <=> IMP. IMP + H2O <=> 1-(5'-Phosphoribosyl)-5-formamido-4-imidazolecarboxamide (R01127, EC 3.5.4.10). Catalysed by phosphoribosylaminoimidazolecarboxamide formyltransferase / IMP cyclohydrolase: Calla_0815.

Guanine ribonucleotide biosynthesis, IMP => GDP,GTP (module M00050, partly present):
(1) IMP => Xanthosine 5'-phosphate. IMP + NAD+ + H2O <=> Xanthosine 5'-phosphate + NADH + H+ (R01130, EC 1.1.1.205). Catalysed by IMP dehydrogenase: Calla_1048.
(2) Xanthosine 5'-phosphate => GMP. ATP + Xanthosine 5'-phosphate + Ammonia <=> AMP + Diphosphate + GMP (R01230, EC 6.3.5.2). Catalysed by GMP synthase (glutamine-hydrolysing): Calla_0802. Alternatively: ATP + Xanthosine 5'-phosphate + L-Glutamine + H2O <=> AMP + Diphosphate + GMP + L-Glutamate (R01231, EC 6.3.5.2). Catalysed by GMP synthase (glutamine-hydrolysing): Calla_0802.
(3) GMP <=> GDP. ATP + GMP <=> ADP + GDP (R00332, EC 2.7.4.8). Catalysed by guanylate kinase: Calla_0452.
(4) GDP <=> GTP. Reaction R00330. No gene is listed for this step.

Adenine ribonucleotide biosynthesis, IMP => ADP,ATP (module M00049, partly present):
(1) IMP => N6-(1,2-Dicarboxyethyl)-AMP. GTP + IMP + L-Aspartate <=> GDP + Orthophosphate + N6-(1,2-Dicarboxyethyl)-AMP (R01135, EC 6.3.4.4). Catalysed by adenylosuccinate synthase: Calla_2345.
(2) N6-(1,2-Dicarboxyethyl)-AMP => AMP. N6-(1,2-Dicarboxyethyl)-AMP <=> Fumarate + AMP (R01083, EC 4.3.2.2). Catalysed by adenylosuccinate lyase: Calla_0541.
(3) AMP <=> ADP. ATP + AMP <=> 2 ADP (R00127, EC 2.7.4.3). Catalysed by adenylate kinase: Calla_1138.
(4) ADP <=> ATP. Reaction R00331. No gene is listed for this step.

Further reactions:
* Adenosine => Inosine. Adenosine + H2O <=> Inosine + Ammonia (R01560, EC 3.5.4.4). Catalysed by purine-nucleoside/S-methyl-5'-thioadenosine phosphorylase / adenosine deaminase: Calla_0858.
* Inosine <=> Hypoxanthine. Inosine + Orthophosphate <=> Hypoxanthine + alpha-D-Ribose 1-phosphate (R01863, EC 2.4.2.1). Catalysed by purine-nucleoside phosphorylase: Calla_1436; purine-nucleoside/S-methyl-5'-thioadenosine phosphorylase / adenosine deaminase: Calla_0858.
* Guanosine <=> Guanine. Guanosine + Orthophosphate <=> Guanine + alpha-D-Ribose 1-phosphate (R02147, EC 2.4.2.1). Catalysed by purine-nucleoside phosphorylase: Calla_1436; purine-nucleoside/S-methyl-5'-thioadenosine phosphorylase / adenosine deaminase: Calla_0858.
* D-Ribose 5-phosphate => 5-Phospho-alpha-D-ribose 1-diphosphate. ATP + D-Ribose 5-phosphate <=> AMP + 5-Phospho-alpha-D-ribose 1-diphosphate (R01049, EC 2.7.6.1). Catalysed by ribose-phosphate pyrophosphokinase: Calla_1762.
* 1-(5'-Phosphoribosyl)-5-amino-4-imidazolecarboxamide <=> 5-Amino-4-imidazolecarboxyamide. 1-(5'-Phosphoribosyl)-5-amino-4-imidazolecarboxamide + Diphosphate <=> 5-Amino-4-imidazolecarboxyamide + 5-Phospho-alpha-D-ribose 1-diphosphate (R04378, EC 2.4.2.7). Catalysed by adenine phosphoribosyltransferase: Calla_1585.
* Hypoxanthine => IMP. IMP + Diphosphate <=> Hypoxanthine + 5-Phospho-alpha-D-ribose 1-diphosphate (R01132, EC 2.4.2.8). Catalysed by hypoxanthine phosphoribosyltransferase: Calla_1757.
* Adenine <=> Deoxyadenosine. Deoxyadenosine + Orthophosphate <=> Adenine + 2-Deoxy-D-ribose 1-phosphate (R02557, EC 2.4.2.1). Catalysed by purine-nucleoside phosphorylase: Calla_1436.
* dAMP <=> dADP. ATP + dAMP <=> ADP + dADP (R01547, EC 2.7.4.3). Catalysed by adenylate kinase: Calla_1138.
* Deoxyinosine <=> Hypoxanthine. Deoxyinosine + Orthophosphate <=> Hypoxanthine + 2-Deoxy-D-ribose 1-phosphate (R02748, EC 2.4.2.1). Catalysed by purine-nucleoside phosphorylase: Calla_1436.
* AMP <=> Adenine. AMP + Diphosphate <=> Adenine + 5-Phospho-alpha-D-ribose 1-diphosphate (R00190, EC 2.4.2.7). Catalysed by adenine phosphoribosyltransferase: Calla_1585.
* Adenosine <=> Adenine. Adenosine + Orthophosphate <=> Adenine + alpha-D-Ribose 1-phosphate (R01561, EC 2.4.2.1). Catalysed by purine-nucleoside phosphorylase: Calla_1436; purine-nucleoside/S-methyl-5'-thioadenosine phosphorylase / adenosine deaminase: Calla_0858.
* Xanthine => Xanthosine 5'-phosphate. Xanthosine 5'-phosphate + Diphosphate <=> Xanthine + 5-Phospho-alpha-D-ribose 1-diphosphate (R02142, EC 2.4.2.8). Catalysed by hypoxanthine phosphoribosyltransferase: Calla_1757.
* Xanthosine <=> Xanthine. Xanthosine + Orthophosphate <=> Xanthine + alpha-D-Ribose 1-phosphate (R02297, EC 2.4.2.1). Catalysed by purine-nucleoside phosphorylase: Calla_1436.
* ATP => AMP. ATP + H2O <=> AMP + Diphosphate (R00087, EC 3.6.1.9). Catalysed by nucleoside triphosphate diphosphatase: Calla_1751.
* ATP => dATP. ATP + Formate <=> dATP + CO2 + H2O (R11634, EC 1.1.98.6). Catalysed by ribonucleoside-triphosphate reductase (formate): Calla_0286, Calla_1795.
* Guanine => GMP. GMP + Diphosphate <=> Guanine + 5-Phospho-alpha-D-ribose 1-diphosphate (R01229, EC 2.4.2.8). Catalysed by hypoxanthine phosphoribosyltransferase: Calla_1757.
* dGTP => dGMP. dGTP + H2O <=> dGMP + Diphosphate (R01855, EC 3.6.1.-). Catalysed by XTP/dITP diphosphohydrolase: Calla_1275.
* dGMP <=> dGDP. ATP + dGMP <=> ADP + dGDP (R02090, EC 2.7.4.8). Catalysed by guanylate kinase: Calla_0452.
* N6-Succino-2-amino-2'-deoxyadenylate => dZMP. N6-Succino-2-amino-2'-deoxyadenylate <=> dZMP + Fumarate (R12851, EC 4.3.2.2). Catalysed by adenylosuccinate lyase: Calla_0541.
* dZMP => dZDP. dZMP + ATP <=> dZDP + ADP (R12852, EC 2.7.4.8). Catalysed by guanylate kinase: Calla_0452.
* Deoxyguanosine <=> Guanine. Deoxyguanosine + Orthophosphate <=> Guanine + 2-Deoxy-D-ribose 1-phosphate (R01969, EC 2.4.2.1). Catalysed by purine-nucleoside phosphorylase: Calla_1436.
* dGTP => Deoxyguanosine. dGTP + H2O <=> Deoxyguanosine + Triphosphate (R01856, EC 3.1.5.1). Catalysed by dGTPase: Calla_1567.
* GTP => GMP. GTP + H2O <=> GMP + Diphosphate (R00426, EC 3.6.1.9). Catalysed by nucleoside triphosphate diphosphatase: Calla_1751.
* GTP => Guanosine 3'-diphosphate 5'-triphosphate. ATP + GTP <=> AMP + Guanosine 3'-diphosphate 5'-triphosphate (R00429, EC 2.7.6.5). Catalysed by GTP diphosphokinase / guanosine-3',5'-bis(diphosphate) 3'-diphosphatase: Calla_1584.
* Guanosine 3',5'-bis(diphosphate) <=> GDP. Guanosine 3',5'-bis(diphosphate) + H2O <=> GDP + Diphosphate (R00336, EC 3.1.7.2). Catalysed by GTP diphosphokinase / guanosine-3',5'-bis(diphosphate) 3'-diphosphatase: Calla_1584.
* GTP => dGTP. GTP + Formate <=> dGTP + CO2 + H2O (R11633, EC 1.1.98.6). Catalysed by ribonucleoside-triphosphate reductase (formate): Calla_0286, Calla_1795.
* ITP => IMP. ITP + H2O <=> IMP + Diphosphate (R00720, EC 3.6.1.66). Catalysed by XTP/dITP diphosphohydrolase: Calla_1275; nucleoside triphosphate diphosphatase: Calla_1751.
* ADP-ribose => D-Ribose 5-phosphate. ADP-ribose + H2O <=> AMP + D-Ribose 5-phosphate (R01054, EC 3.6.1.13, 3.6.1.-). Catalysed by ADP-ribose diphosphatase: Calla_0730.
* alpha-D-Ribose 1-phosphate <=> D-Ribose 5-phosphate (R01057, EC 5.4.2.7). Catalysed by phosphopentomutase: Calla_1437.
* XTP => Xanthosine 5'-phosphate. XTP + H2O <=> Xanthosine 5'-phosphate + Diphosphate (R02720, EC 3.6.1.66). Catalysed by XTP/dITP diphosphohydrolase: Calla_1275.
* dITP => 2'-Deoxyinosine 5'-phosphate. dITP + H2O <=> 2'-Deoxyinosine 5'-phosphate + Diphosphate (R03531, EC 3.6.1.66). Catalysed by XTP/dITP diphosphohydrolase: Calla_1275.
* 2',3'-Cyclic AMP => 3'-AMP. 2',3'-Cyclic AMP + H2O <=> 3'-AMP (R03537, EC 3.1.4.16). Catalysed by 2',3'-cyclic-nucleotide 2'-phosphodiesterase: Calla_0409.
* 2',3'-Cyclic GMP => Guanosine 3'-phosphate. 2',3'-Cyclic GMP + H2O <=> Guanosine 3'-phosphate (R05135, EC 3.1.4.16). Catalysed by 2',3'-cyclic-nucleotide 2'-phosphodiesterase: Calla_0409.

Compounds on the reference map, across all species:
ATP; ADP; CO2; Ammonia; AMP; GDP; Glycine; DNA; GTP; RNA; Glyoxylate; 3'-Phosphoadenylyl sulfate; Adenosine 3',5'-bisphosphate; Sulfate; L-Glutamine; ITP; Urea; IDP; D-Ribose 5-phosphate; 5-Phospho-alpha-D-ribose 1-diphosphate; IMP; dATP; GMP; Adenine; Carbamoyl phosphate; dADP; Oxalate; Adenosine; Adenylyl sulfate; Guanine; Hypoxanthine; dGTP; HCO3-; Inosine; ADP-ribose; Deoxyguanosine; dAMP; dGDP; dGMP; Urate; Xanthine; Guanosine; Allantoate; Deoxyadenosine; 3',5'-Cyclic AMP; (S)-Ureidoglycolate; alpha-D-Ribose 1-phosphate; Xanthosine 5'-phosphate; XTP; Oxalureate; 3',5'-Cyclic GMP; Guanosine 3',5'-bis(diphosphate); P1,P4-Bis(5'-adenosyl)tetraphosphate; P1,P4-Bis(5'-guanosyl) tetraphosphate; dIDP; dITP; 3'-AMP; Oxamate; Xanthosine; (S)-Ureidoglycine; (R)(-)-Allantoin; (S)-Allantoin; 2',3'-Cyclic AMP; N-Formiminoglycine; 5-Phosphoribosylamine; Aminoimidazole ribotide; Adenosine tetraphosphate; Inosine 5'-tetraphosphate; N6-(1,2-Dicarboxyethyl)-AMP; 5'-Phosphoribosylglycinamide; 5-Amino-4-imidazolecarboxyamide; 5'-Phosphoribosyl-N-formylglycinamide; P1,P4-Bis(5'-xanthosyl) tetraphosphate; Guanosine 3'-diphosphate 5'-triphosphate; 2-(Formamido)-N1-(5'-phosphoribosyl)acetamidine; 1-(5'-Phosphoribosyl)-5-amino-4-imidazolecarboxamide; 1-(5'-Phosphoribosyl)-5-formamido-4-imidazolecarboxamide; 1-(5-Phospho-D-ribosyl)-5-amino-4-imidazolecarboxylate; 1-(5'-Phosphoribosyl)-5-amino-4-(N-succinocarboxamide)-imidazole; 5-Aminoimidazole; Deoxyinosine; Urate-3-ribonucleoside; 5-Ureido-4-imidazole carboxylate; 5-Amino-4-imidazole carboxylate; Acetyl adenylate; Guanosine 3'-phosphate; 2',3'-Cyclic GMP; Imidazolone; 2'-Deoxyinosine 5'-phosphate; P1,P3-Bis(5'-adenosyl) triphosphate; 5'-Benzoylphosphoadenosine; 5'-Butyrylphosphoinosine; 5-Hydroxyisourate; 5-Hydroxy-2-oxo-4-ureido-2,5-dihydro-1H-imidazole-5-carboxylate; 5-Carboxyamino-1-(5-phospho-D-ribosyl)imidazole; N6-Succino-2-amino-2'-deoxyadenylate; dZMP; dZDP; dZTP; 8-Hydroxyadenine; 2,8-Dihydroxyadenine

Modules complete in this genome:
* De novo purine biosynthesis, PRPP + glutamine => IMP (M00048)
* PRPP biosynthesis, ribose-5P => PRPP (M00005)

Related pathways:
* Pentose phosphate pathway; Arginine biosynthesis; Alanine, aspartate and glutamate metabolism; Glycine, serine and threonine metabolism; Histidine metabolism; Glyoxylate and dicarboxylate metabolism; Thiamine metabolism; Riboflavin metabolism; Folate biosynthesis
